TCA cycle (plant)

Organism: Cucumis melo
Source: Plant Reactome R-CML-1119533; GO: tricarboxylic acid cycle (GO:0006099)

Inferred computationally, by protein orthology, from the curated rice pathway; names of forms and residue numbers follow that pathway's proteins.

Part of: Generation of precursor metabolites and energy

Steps in order, forming a cycle whose starting point here is arbitrary:

Reaction 1: oxaloacetate + acetyl-CoA + H2O => citrate + CoA-SH
OA + Ac-CoA + H2O → CIT + CoA-SH
Compartment: mitochondrial matrix
Enzyme or catalyst: LOC103499882, obsolete citrate (Si)-synthase activity (EC 2.3.3.1)
Where:
  OA = oxaloacetate(2-)
  Ac-CoA = acetyl-CoA(4-)
  CIT = citrate(3-)
  CoA-SH = coenzyme A(4-)
Follows, from another pathway: pyruvate + CoA-SH + NAD+ => acetyl-CoA + CO2 + NADH + H+ (in Mitochondrial pyruvate metabolism)
Leads to: step 2

Reaction 2: citrate <=> isocitrate
CIT → ISCIT
Compartment: mitochondrial matrix
Enzyme or catalyst: LOC103485166, aconitate hydratase activity (EC 4.2.1.3)
Where:
  ISCIT = D-threo-isocitrate(3-)
Leads to: step 3

Reaction 3: isocitrate + NAD+ => 2-oxoglutarate + CO2 + NADH + H+
ISCIT + NAD+ → 2OG + CO2 + NADH + H+
Compartment: mitochondrial matrix
Enzyme or catalyst: IDH (NAD) complex, isocitrate dehydrogenase (NAD+) activity (EC 1.1.1.41)
Where:
  2OG = 2-oxoglutarate(2-)
  IDH (NAD) complex = complex of Homologues of IDH (NAD) r2 (LOC_OS04G40310.1, LOC103491169
  Homologues of IDH (NAD) r2 (LOC_OS04G40310.1 = any of LOC103490459, LOC103485186
Leads to: step 4

Reaction 4: 2-oxoglutarate + coA-SH + NAD+ => succinyl-CoA + CO2 + NADH + H+
2OG + CoA-SH + NAD+ → SUCC-CoA + CO2 + NADH + H+
Compartment: mitochondrial matrix
Enzyme or catalyst: OGDH complex, obsolete oxoglutarate dehydrogenase (NAD+) activity (EC 1.2.1.105)
Where:
  SUCC-CoA = succinyl-CoA(5-)
  OGDH complex = complex of Homologues of 2-oxoglutarate dehydrogenase E1 component putative 2, LOC103490134, Homologues of LPDE3-1 (LOC_OS01G22520.1)
  Homologues of 2-oxoglutarate dehydrogenase E1 component putative 2 = any of LOC103501642, LOC103500204
  Homologues of LPDE3-1 (LOC_OS01G22520.1) = any of LPDE3-1 (LOC_OS01G22520.1) (LOC103497765), LPDE3-1 (LOC_OS01G22520.1) (LOC103483908)
Leads to: step 5

Reaction 5: succinyl-CoA + ADP + orthophosphate => succinate + ATP + CoA-SH
SUCC-CoA + ADP + Pi → SUCCA + ATP + CoA-SH
Compartment: mitochondrial matrix
Enzyme or catalyst: SCS dimer, succinate-CoA ligase (ADP-forming) activity (EC 6.2.1.5)
Where:
  SUCCA = succinate(2-)
  SCS dimer = complex of LOC103504689, LOC103498914
Leads to: step 6

Reaction 6: succinate + ubiquinone => fumarate + ubiquinol
SUCCA [mitochondrial matrix] + CoQ [mitochondrial inner membrane] → FUMA [mitochondrial matrix] + QH2 [mitochondrial inner membrane]
Enzyme or catalyst: SDH complex [mitochondrial inner membrane], succinate dehydrogenase (quinone) activity (EC 1.3.5.1)
Where:
  CoQ = coenzyme Q10
  FUMA = fumarate(2-)
  QH2 = ubiquinol
  SDH complex = complex of LOC103494381, SDH2 subunits, Ghost homologue of SDH3 subunits, Ghost homologue of SDH4 (LOC_Os01g70980)
  SDH2 subunits = any of LOC103491745, Homologues of SDH2-3 (LOC_OS09G20440.1)
  Homologues of SDH2-3 (LOC_OS09G20440.1) = any of MELO3C017586.2, MELO3C017585.2
Leads to: step 7

Reaction 7: fumarate + H2O <=> malate
FUMA + H2O → MAL
Compartment: mitochondrial matrix
Enzyme or catalyst: LOC103494751, fumarate hydratase activity (EC 4.2.1.2)
Where:
  MAL = (S)-malate(2-)
Leads to: step 8, step 9

Reaction 8: malate + NAD+ <=> oxaloacetate + NADH + H+
MAL + NAD+ → OA + NADH + H+
Compartment: mitochondrial matrix
Enzyme or catalyst: LOC103492923, L-malate dehydrogenase (NAD+) activity (EC 1.1.1.37)
Leads to: step 1

Reaction 9: MAL [mitochondrial matrix]->PYR [mitochondrial matrix]
MAL + NAD+ → PYR + NADH + H+ + CO2
Compartment: mitochondrial matrix
Enzyme or catalyst: Malate dehydrogenase (decarboxylating), malate dehydrogenase (decarboxylating) (NAD+) activity (EC 1.1.1.39)
Where:
  PYR = pyruvate
  Malate dehydrogenase (decarboxylating) = any of LOC103499065, LOC103483428

Members (20): LOC103483428, LOC103483908, LOC103485166, LOC103485186, LOC103490134, LOC103490459, LOC103491169, LOC103491745, LOC103492923, LOC103494381, LOC103494751, LOC103497765, LOC103498914, LOC103499065, LOC103499882, LOC103500204, LOC103501642, LOC103504689, MELO3C017585.2, MELO3C017586.2